N-acetylneuraminate degradation in Cohnella terricola

Class: Amino-sugar metabolism. Proteins placed by automatic annotation (unreviewed entries).

Sub-pathway: D-fructose 6-phosphate from N-acetylneuraminate
Step 5 of 5: glucosamine-6-phosphate deaminase (EC 3.5.99.6). Genes: nagB (FPZ45_03315, A0A559JSS7)
  alpha-D-glucosamine 6-phosphate + H2O = beta-D-fructose 6-phosphate + NH4(+) [RHEA:12172]
